Trehalose biosynthesis in Siphonobacter curvatus

Class: Glycan biosynthesis. Proteins placed by automatic annotation (unreviewed entries).

Other members. Genes: treZ (C5O19_20885, A0A2S7IGT8), treZ (C5O19_20895, A0A2S7IH64)
